Dimethylallyl diphosphate biosynthesis in Campylobacter corcagiensis

Class: Isoprenoid biosynthesis. Proteins placed by automatic annotation (unreviewed entries).

Sub-pathway: dimethylallyl diphosphate from (2E)-4-hydroxy-3-methylbutenyl diphosphate
Step 1 of 1: 4-hydroxy-3-methylbut-2-enyl diphosphate reductase (EC 1.17.7.4). Genes: ispH (IMC76_01000, A0A7M1LG69)
  dimethylallyl diphosphate + 2 oxidized [2Fe-2S]-[ferredoxin] + H2O = (2E)-4-hydroxy-3-methylbut-2-enyl diphosphate + 2 reduced [2Fe-2S]-[ferredoxin] + 2 H(+) [RHEA:24825]
  isopentenyl diphosphate + 2 oxidized [2Fe-2S]-[ferredoxin] + H2O = (2E)-4-hydroxy-3-methylbut-2-enyl diphosphate + 2 reduced [2Fe-2S]-[ferredoxin] + 2 H(+) [RHEA:24488]
